One subsystem of AGORA2 Coprococcus catus ERR2221258, a genome-scale metabolic model of Coprococcus catus ERR2221258, version 2.01: 8 reactions and 13 genes.

- Acetyl-CoA + L-glutamate => N-acetyl-L-glutamate(2-) + Coenzyme A + proton in the cytosol. N-acetylglutamate synthase (EC 2.3.1.1), encoded by ERR2221258.contigs.RAST.CDS.2989.
- N(2)-acetyl-L-ornithine + Water <=> Acetate + Ornithine in the cytosol. Acetylornithine deacetylase, reversible (EC 3.5.1.14, 3.5.1.16), encoded by ERR2221258.contigs.RAST.CDS.1279 or ERR2221258.contigs.RAST.CDS.2912 or ERR2221258.contigs.RAST.CDS.3555 or ERR2221258.contigs.RAST.CDS.2913.
- Carbamoyl phosphate + Ornithine <=> L-citrulline + proton + hydrogenphosphate in the cytosol. ornithine carbamoyltransferase (EC 2.1.3.3), encoded by ERR2221258.contigs.RAST.CDS.1045 or ERR2221258.contigs.RAST.CDS.1280 or ERR2221258.contigs.RAST.CDS.684.
- proton + Ornithine => Carbon dioxide + Putrescine in the cytosol. Ornithine Decarboxylase (EC 4.1.1.17), encoded by ERR2221258.contigs.RAST.CDS.541.
- S-Adenosylmethioninamine + Putrescine => 5-Methylthioadenosine + proton + Spermidine in the cytosol. Spermidine Synthase (EC 2.5.1.16), encoded by ERR2221258.contigs.RAST.CDS.3602.
- 2-acetamido-5-oxopentanoate + Nicotinamide adenine dinucleotide phosphate + hydrogenphosphate <=> N-acetyl-L-gamma-glutamyl phosphate(3-) + proton + Nicotinamide adenine dinucleotide phosphate - reduced in the cytosol. N-acetyl-g-glutamyl-phosphate reductase (EC 1.2.1.38), encoded by ERR2221258.contigs.RAST.CDS.2987.
- L-arginine + Water => Ornithine + Urea in the cytosol. Arginase (EC 3.5.3.1), encoded by ERR2221258.contigs.RAST.CDS.2293 or ERR2221258.contigs.RAST.CDS.1177.
- L-Glutamate 5-semialdehyde => 1-Pyrroline-5-carboxylate + Water + proton in the cytosol. L-Glutamate 5-Semialdehyde Dehydratase (Spontaneous), no gene assigned.

Genes: ERR2221258.contigs.RAST.CDS.2989, ERR2221258.contigs.RAST.CDS.1279, ERR2221258.contigs.RAST.CDS.2912, ERR2221258.contigs.RAST.CDS.3555, ERR2221258.contigs.RAST.CDS.2913, ERR2221258.contigs.RAST.CDS.2987, ERR2221258.contigs.RAST.CDS.2293, ERR2221258.contigs.RAST.CDS.1177, ERR2221258.contigs.RAST.CDS.1045, ERR2221258.contigs.RAST.CDS.1280, ERR2221258.contigs.RAST.CDS.684, ERR2221258.contigs.RAST.CDS.541, ERR2221258.contigs.RAST.CDS.3602

Subsystem: Urea cycle